One subsystem of EMBL GEMs Aminobacter aminovorans KCTC 2477, a genome-scale metabolic model of Aminobacter aminovorans KCTC 2477: 3 reactions and 4 genes.
The model file names no subsystems; reactions are grouped by the subsystem or pathway that their identifiers have in BiGG, VMH, KEGG or MetaCyc, so a group may be only a fragment of its pathway.

- ATP + CoA + Hexadecanoate (n-C16:0) -> AMP + Palmitoyl-CoA (n-C16:0CoA) + Diphosphate in the cytosol. Fatty acid  CoA ligase  hexadecanoate (EC 6.2.1.3), encoded by WP_067962133.1 or WP_067962162.1 or WP_067968146.1 or WP_083948816.1.
- ATP + CoA + Hexadecenoate (n-C16:1) -> AMP + Hexadecenoyl-CoA (n-C16:1CoA) + Diphosphate in the cytosol. Fatty acid  CoA ligase  hexadecenoate, encoded by WP_067962133.1 or WP_067962162.1.
- ATP + CoA + Octadecenoate (n-C18:1) -> AMP + Octadecenoyl-CoA (n-C18:1CoA) + Diphosphate in the cytosol. Fatty acid  CoA ligase  octadecenoate, encoded by WP_067962133.1 or WP_067962162.1.

Subsystem: Fatty acid activation